Calvin cycle in Euglena gracilis

Class: Carbohydrate biosynthesis. Proteins placed by automatic annotation (unreviewed entries).

Member: phosphoribulokinase (EC 2.7.1.19). Genes: PRK (Q24LT0), A0A0S3ITX6
  D-ribulose 5-phosphate + ATP = D-ribulose 1,5-bisphosphate + ADP + H(+) [RHEA:19365]
